Metabolic network seed_Seed208964_1 of Pseudomonas aeruginosa (strain ATCC 15692 / DSM 22644 / CIP 104116 / JCM 14847 / LMG 12228 / 1C / PRS 101 / PAO1): one group of reactions.

- (R)-S-Lactoylglutathione methylglyoxal-lyase (isomerizing) (rxn01834): (R)-S-lactoylglutathione <=> methylglyoxal + glutathione [cytoplasm]. Genes: peg.711 or peg.5108 or peg.3524
- L-cystathionine cysteine-lyase (deaminating; 2-oxobutanoate-forming) (rxn00742): D-cystathionine + H2O => 2-oxobutanoate + NH4(+) + L-cysteine [cytoplasm]. Genes: peg.401
- L-Cysteine hydrogen-sulfide-lyase (deaminating; pyruvate-forming) (rxn00566): L-cysteine + H2O => hydrogen sulfide + H(+) + pyruvate + NH4(+) [cytoplasm]. Genes: peg.401

Group: Lyases: carbon-sulfur lyases (EC 4.4)
